Pathway: Two-component system - Gottschalkiaceae bacterium SANA
KEGG pathway gbx02020
Organism: Gottschalkiaceae bacterium SANA (Prokaryotes > Bacteria > other Bacillota > unclassified Gottschalkiaceae)
Genes are placed on KEGG's reference pathway by orthology. The organism may not use every step.
Only part of this genome's gene assignments is listed here.
Class: Environmental Information Processing > Signal transduction

Interactions and regulation (reference wiring, genes placed by orthology):
- Key: -> activation, -| inhibition, => induced expression, =| repressed expression, --- binding, -+- dissociation, ..> indirect effect, -/- lost interaction, ... state change.
- walK -> yycF_1 (phosphorylation)

Genes:
- SANA_29710: acetyl-CoA C-acetyltransferase [K00626; EC 2.3.1.9]
- SANA_14470: hypothetical protein [K01179; EC 3.2.1.4]
- glsA (SANA_02510): glutaminase [K01425; EC 3.5.1.2]
- citF (SANA_13900): citrate lyase subunit alpha / citrate CoA-transferase [K01643; EC 2.8.3.10]
- citE (SANA_13890): citrate lyase subunit beta / citryl-CoA lyase [K01644; EC 4.1.3.34]
- wecB (SANA_30760): UDP-N-acetylglucosamine 2-epimerase (non-hydrolysing) [K01791; EC 5.1.3.14]
- glnA (SANA_16050): glutamine synthetase [K01915; EC 6.3.1.2]
- dnaA (SANA_00010): chromosomal replication initiator protein [K02313]
- rpoN (SANA_21790): RNA polymerase sigma-54 factor [K03092]
- walK (SANA_01040): two-component system, OmpR family, sensor histidine kinase VicK [K07652; EC 2.7.13.3]
- yycF_1 (SANA_01030): two-component system, OmpR family, response regulator VicR [K07668]
